One subsystem of AGORA2 Clostridium paraputrificum ERR1022469, a genome-scale metabolic model of Clostridium paraputrificum ERR1022469, version 2.01: 13 reactions and 30 genes.

1. ATP phosphoribosyltransferase, EC 2.4.2.17
   ATP + 5-Phospho-alpha-D-ribose 1-diphosphate -> Diphosphate + 1-(5-Phosphoribosyl)-ATP  (cytosol)
   Genes: (ERR1022469.contigs.RAST.CDS.6975 or ERR1022469.contigs.RAST.CDS.5532) or ((ERR1022469.contigs.RAST.CDS.5531 or ERR1022469.contigs.RAST.CDS.6976) and unknown gene)
   MetaNetX MNXR68424

2. phosphoribosyl-ATP pyrophosphatase, EC 3.6.1.31
   Water + 1-(5-Phosphoribosyl)-ATP -> proton + Diphosphate + 1-(5-Phosphoribosyl)-AMP  (cytosol)
   Genes: (ERR1022469.contigs.RAST.CDS.6968 or ERR1022469.contigs.RAST.CDS.6967 or ERR1022469.contigs.RAST.CDS.5539 or ERR1022469.contigs.RAST.CDS.5540) and (ERR1022469.contigs.RAST.CDS.5540 or ERR1022469.contigs.RAST.CDS.5539 or ERR1022469.contigs.RAST.CDS.6967 or ERR1022469.contigs.RAST.CDS.6968)
   MetaNetX MNXR4426

3. phosphoribosyl-AMP cyclohydrolase, EC 3.5.4.19
   Water + 1-(5-Phosphoribosyl)-AMP -> 1-(5-Phosphoribosyl)-5-[(5-phosphoribosylamino)methylideneamino]imidazole-4-carboxamide  (cytosol)
   Genes: (ERR1022469.contigs.RAST.CDS.6967 or ERR1022469.contigs.RAST.CDS.6968 or ERR1022469.contigs.RAST.CDS.5540 or ERR1022469.contigs.RAST.CDS.5539) and (ERR1022469.contigs.RAST.CDS.5539 or ERR1022469.contigs.RAST.CDS.5540 or ERR1022469.contigs.RAST.CDS.6968 or ERR1022469.contigs.RAST.CDS.6967)
   MetaNetX MNXR4424

4. 1-(5-phosphoribosyl)-5-[(5-phosphoribosylamino)methylideneamino)imidazole-4-carboxamide isomerase, EC 5.3.1.16
   1-(5-Phosphoribosyl)-5-[(5-phosphoribosylamino)methylideneamino]imidazole-4-carboxamide <-> 5-[(5-phospho-1-deoxyribulos-1-ylamino)methylideneamino]-1-(5-phosphoribosyl)imidazole-4-carboxamide  (cytosol)
   Genes: ERR1022469.contigs.RAST.CDS.6970 or ERR1022469.contigs.RAST.CDS.5537
   MetaNetX MNXR4439

5. Imidazole-glycerol-3-phosphate synthase, EC 2.4.2.-
   L-glutamine + 5-[(5-phospho-1-deoxyribulos-1-ylamino)methylideneamino]-1-(5-phosphoribosyl)imidazole-4-carboxamide -> 5-Amino-1-(5-Phospho-D-ribosyl)imidazole-4-carboxamide + D-erythro-1-(Imidazol-4-yl)glycerol 3-phosphate + L-glutamate + proton  (cytosol)
   Genes: (ERR1022469.contigs.RAST.CDS.5536 or ERR1022469.contigs.RAST.CDS.6971) and (ERR1022469.contigs.RAST.CDS.6969 or ERR1022469.contigs.RAST.CDS.5538)
   MetaNetX MNXR31741

6. imidazoleglycerol-phosphate dehydratase, EC 4.2.1.19
   D-erythro-1-(Imidazol-4-yl)glycerol 3-phosphate -> Water + 3-(Imidazol-4-yl)-2-oxopropyl phosphate  (cytosol)
   Genes: ERR1022469.contigs.RAST.CDS.5535 or ERR1022469.contigs.RAST.CDS.6972
   MetaNetX MNXR3090

7. Histidinol-phosphate aminotransferase (EC 2.6.1.9)
   2-Oxoglutarate + L-Histidinol phosphate <-> L-glutamate + 3-(Imidazol-4-yl)-2-oxopropyl phosphate  (cytosol)
   Genes: unknown gene and (ERR1022469.contigs.RAST.CDS.4116 or ERR1022469.contigs.RAST.CDS.1442 or ERR1022469.contigs.RAST.CDS.5534 or ERR1022469.contigs.RAST.CDS.6973)
   MetaNetX MNXR31722

8. Nforglu[c] amidohydrolase, EC 3.5.1.68
   Water + N-Formyl-L-glutamate <-> Formate + L-glutamate  (cytosol)
   Genes: ERR1022469.contigs.RAST.CDS.1143
   MetaNetX MNXR31971

9. histidinol-phosphatase, EC 3.1.3.15
   Water + L-Histidinol phosphate -> L-Histidinol + hydrogenphosphate  (cytosol)
   Genes: ERR1022469.contigs.RAST.CDS.4379 or ERR1022469.contigs.RAST.CDS.1686 or ERR1022469.contigs.RAST.CDS.4377 or ERR1022469.contigs.RAST.CDS.540
   MetaNetX MNXR2969

10. L-histidinol:NAD+ oxidoreductase
   L-Histidinol + Nicotinamide adenine dinucleotide <-> proton + L-Histidinal + Nicotinamide adenine dinucleotide - reduced  (cytosol)
   Genes: ERR1022469.contigs.RAST.CDS.5533 or ERR1022469.contigs.RAST.CDS.6974
   MetaNetX MNXR58251

11. L-histidinal:NAD+ oxidoreductase
   Water + L-Histidinal + Nicotinamide adenine dinucleotide -> 2 proton + L-histidine + Nicotinamide adenine dinucleotide - reduced  (cytosol)
   Genes: ERR1022469.contigs.RAST.CDS.6974 or ERR1022469.contigs.RAST.CDS.5533
   MetaNetX MNXR59227

12. Imidazole Acetaldeyde Dehydrogenase, EC 1.2.1.3
   Water + imidazole-4-acetaldehyde + Nicotinamide adenine dinucleotide -> 2 proton + imidazol-4-ylacetate + Nicotinamide adenine dinucleotide - reduced  (cytosol)
   Genes: ERR1022469.contigs.RAST.CDS.7211 or ERR1022469.contigs.RAST.CDS.1790
   Rhea 31062; KEGG R04065; MetaNetX MNXR95745

13. iad[c] amidohydrolase, EC 3.5.1.4
   Water + Indole-3-acetamide -> indole-3-acetate + Ammonium  (cytosol)
   Genes: ERR1022469.contigs.RAST.CDS.2242
   MetaNetX MNXR81679

Subsystem: Histidine metabolism